Gluconeogenesis in Candidatus Moranbacteria bacterium

Genome GCA_016699385.1 (Other_Bacteria); 1 of 6 orthologous groups present.

- SuhB, Archaeal fructose-1,6-bisphosphatase (COG0483; EC 3.1.3.11): IPJ67_03805 (QQR77244.1, 285 aa)
  beta-D-fructose 1,6-bisphosphate + H2O = beta-D-fructose 6-phosphate + phosphate
Not found in this genome: PpsA (COG0574), PckA (COG1866), PckG (COG1274), Fbp (COG0158), FbpC (COG3855)
